A KEGG organism pathway
Organism: Vibrio pomeroyi YSX02
Derived from the reference map by orthology, which does not show that the pathway is active here.
Only part of this genome's gene assignments is listed here.

[Reactions]
- 2-Polyprenyl-6-hydroxyphenol => 2-Polyprenyl-6-methoxyphenol. 2-Polyprenyl-6-hydroxyphenol + S-Adenosyl-L-methionine <=> 2-Polyprenyl-6-methoxyphenol + S-Adenosyl-L-homocysteine (R08769, EC 2.1.1.222). Catalysed by 2-polyprenyl-6-hydroxyphenyl methylase / 3-demethylubiquinone-9 3-methyltransferase: ubiG (L0992_09980).
- 3-Demethylubiquinol => Ubiquinol. S-Adenosyl-L-methionine + 3-Demethylubiquinol <=> S-Adenosyl-L-homocysteine + Ubiquinol (R12657, EC 2.1.1.64). Catalysed by 2-polyprenyl-6-hydroxyphenyl methylase / 3-demethylubiquinone-9 3-methyltransferase: ubiG.

The pathway described above: Ubiquinone and other terpenoid-quinone biosynthesis - Vibrio pomeroyi YSX02
KEGG pathway vpx00130
Class: Metabolism > Metabolism of cofactors and vitamins
